1202713.3 (emmamglass/ProbioticsAndWomensHealth): Lipopolysaccharide biosynthesis
Organism: Paenalcaligenes suwonensis
21 reactions and 22 genes.
The model file names no subsystems; reactions are grouped by the subsystem or pathway that their identifiers have in BiGG, VMH, KEGG or MetaCyc, so a group may be only a fragment of its pathway.
Identifiers like afa:UZ73_03155 are KEGG genes, often of other species, which seem to stand in for this genome's matching genes.

1. 2-Dehydro-3-deoxy-D-octonate-8-phosphate, EC 2.5.1.55, 4.1.2.16
   H2O + Phosphoenolpyruvate + D-Arabinose5-phosphate -> 3-Deoxy-D-manno-octulosonate8-phosphate + Phosphate  (cytosol)
   Genes: afa:UZ73_03155

2. 3-Deoxy-Manno-Octulosonate-8-Phosphatase, EC 3.1.3.45
   H2O + 3-Deoxy-D-manno-octulosonate8-phosphate -> Phosphate + KDO  (cytosol)
   Genes: pus:CKA81_15955

3. CTP:3-deoxy-D-manno-octulosonate cytidylyltransferase, EC 2.7.7.38
   KDO + CTP -> CMP-KDO + PPi + H+  (cytosol)
   Genes: adt:APT56_18270

4. Cmp-3-Deoxy-D-Manno-Oct-2-Ulosonate:(Kdo)-Lipid Iva 3-Deoxy-D-Manno-Oct-2-Ulosonate Transferase, EC 2.4.99.13
   CMP-KDO + KDO-lipid IV(A) <-> kdo2-lipid iva + CMP + H+  (cytosol)
   Genes: put:PT7_3240 or hhl:Halha_2401

5. LAUROYLACYLTRAN-RXN, EC 2.3.1.-, 2.3.1.241
   kdo2-lipid iva + Dodecanoyl-ACP <-> Lauroyl-KDO2-lipid IV(A) + ACP  (cytosol)
   Genes: phn:PAEH1_10480

6. Endotoxin Synthesis (myristoyl transferase), EC 2.3.1.-
   kdo2-lipid a + ACP <-> Lauroyl-KDO2-lipid IV(A) + Myristoyl-ACP  (cytosol)

7. (3R)-3-Hydroxymyristoyl-[Acyl-Carrier Protein]:Udp-3-O-[(3R)-3-Hydroxymyristoyl]-Alpha-D-Glucosamine N-Acetyltransferase, EC 2.3.1.191
   UDP-2,3-bis(3-hydroxytetradecanoyl)glucosamine + ACP <-> UDP-3-O-(beta-hydroxymyristoyl)-D-glucosamine + HMA  (cytosol)
   Genes: pus:CKA81_06060

8. LpxC deacetylase, EC 3.5.1.108
   UDP-3-O-(beta-hydroxymyristoyl)-N-acetylglucosamine + H2O <-> UDP-3-O-(beta-hydroxymyristoyl)-D-glucosamine + Acetate  (cytosol)
   Genes: put:PT7_0018 or bhp:BHAMNSH16_10135

9. (R)-3-Hydroxytetradecanoly-[Acyl-Carrier-Protein]:Udp-N-Acetyl-Glucosamine 3-O-(3-Hydroxytetradecanoyl)Transferase, EC 2.3.1.129
   UDP-N-acetylglucosamine + H+ + HMA <-> UDP-3-O-(beta-hydroxymyristoyl)-N-acetylglucosamine + ACP  (cytosol)
   Genes: put:PT7_1038

10. Cmp-3-Deoxy-D-Manno-Oct-2-Ulosonate:Lipid Iva 3-Deoxy-D-Manno-Oct-2-Ulosonate Transferase, EC 2.4.99.12
   Lipid IV(A) + CMP-KDO <-> KDO-lipid IV(A) + CMP + H+  (cytosol)
   Genes: put:PT7_3240 or hhl:Halha_2401

11. Atp:(Kdo)-Lipid Iva 3-Deoxy-Alpha-D-Manno-Oct-2-Ulopyranose 4-Phosphotransferase, EC 2.7.1.166
   ATP + KDO-lipid IV(A) <-> 4-O-Phospho-alpha-Kdo-(2->6)-lipid IVA + ADP + H+  (cytosol)
   Genes: afq:AFA_05310

12. Udp-2,3-Diacylglucosamine Pyrophosphatase, EC 3.6.1.54
   UDP-2,3-bis(3-hydroxytetradecanoyl)glucosamine + H2O -> UMP + Lipid X + 2 H+  (cytosol)
   Genes: put:PT7_0207

13. Udp-2,3-Bis(3-Hydroxytetradecanoyl)Glucosamine:2,3-Bis-(3-Hydroxytetradecanoyl)-Alpha-D-Glucosaminyl-1-Phosphate 2,3-Bis(3-Hydroxytetradecanoyl)-Glucosaminyltransferase, EC 2.4.1.182
   UDP-2,3-bis(3-hydroxytetradecanoyl)glucosamine + Lipid X <-> Lipid A disaccharide + UDP  (cytosol)
   Genes: bacc:BRDCF_p905 or phn:PAEH1_02025

14. Lipid-A 4'-Kinase, EC 2.7.1.130
   Lipid A disaccharide + ATP <-> ADP + H+ + Lipid IV(A)  (cytosol)
   Genes: pus:CKA81_03780 or paeu:BN889_03330 or nst:Nstercoris_02039

15. D-Glycero-Alpha-D-Manno-Heptose 1,7-Bisphosphate 7-Phosphohydrolase, EC 3.1.3.83
   (5R)-5-[(1R)-1-hydroxy-2-(phosphonatooxy)ethyl]-1-O-phosphonato-alpha-D-lyxopyranose + H2O <-> 1-O-phosphonato-D-glycero-alpha-D-manno-heptopyranose + Phosphate  (cytosol)
   Genes: afa:UZ73_06525

16. sedoheptulose 7-phosphate isomerase, EC 5.3.1.28
   Sedoheptulose7-phosphate <-> D-Glycero-D-manno-heptose7-phosphate  (cytosol)
   Genes: phn:PAEH1_09990

17. D-glycero-D-manno-heptose 7-phosphate kinase, EC 2.7.1.167
   D-Glycero-D-manno-heptose7-phosphate + ATP <-> D-Glycero-D-manno-heptose1-7-bisphosphate + ADP + H+  (cytosol)
   Genes: put:PT7_1481

18. D-Glycero-Beta-D-Manno-Heptose 1,7-Bisphosphate 7-Phosphohydrolase, EC 3.1.3.82
   H2O + D-Glycero-D-manno-heptose1-7-bisphosphate <-> D-Glycero-D-manno-heptose1-phosphate + Phosphate  (cytosol)
   Genes: afa:UZ73_06525

19. D-glycero-D-manno-hepose 1-phosphate adenyltransferase, EC 2.7.7.70
   ATP + D-Glycero-D-manno-heptose1-phosphate -> PPi + ADP-D-glycero-D-manno-heptose  (cytosol)
   Genes: btrm:SAMEA390648700822

20. ADP-D-glycero-D-manno-heptose 6-epimerase, EC 5.1.3.20
   ADP-D-glycero-D-manno-heptose <-> ADP-L-glycero-D-manno-heptose  (cytosol)
   Genes: afq:AFA_11950

21. D-glycero-alpha-D-manno-heptose 7-phosphate aldose-ketose-isomerase, EC 5.3.1.28
   Sedoheptulose7-phosphate <-> (5R)-5-[(1R)-1-hydroxy-2-(phosphonatooxy)ethyl]-alpha-D-lyxopyranose  (cytosol)
   Genes: phn:PAEH1_09990

Genes: afa:UZ73_03155, put:PT7_3240, hhl:Halha_2401, put:PT7_0207, put:PT7_1481, afa:UZ73_06525, pus:CKA81_03780, paeu:BN889_03330, nst:Nstercoris_02039, adt:APT56_18270, bacc:BRDCF_p905, phn:PAEH1_02025, pus:CKA81_15955, put:PT7_0018, bhp:BHAMNSH16_10135, phn:PAEH1_10480, phn:PAEH1_09990, afq:AFA_11950, afq:AFA_05310, btrm:SAMEA390648700822, pus:CKA81_06060, put:PT7_1038